Organism: Schizosaccharomyces pombe

Inferred computationally, by protein orthology, from the curated human pathway; names of forms and residue numbers follow that pathway's proteins.

Steps (the source gives no order):

Reaction 1: ANOs transport cytosolic Cl- to extracellular region
Equation: Cl- [cytosol] → Cl- [extracellular region]
Catalyst: ANOs [plasma membrane], chloride channel activity
Positive regulators: Ca2+ [cytosol]
Where:
  ANOs = any of ANO1 (pi030), ANO10 (pi030), ANO2 (pi030), ANO3 (pi030), ANO4 (pi030), ANO5 (pi030), ANO6 (pi030), ANO7 (pi030), ANO8 (pi030), ANO9 (pi030)
References, PMID: 20006941, 22946059, 21984732, 22090471, 18724360

Reaction 2: ANO1 inhibitors bind ANO1
Equation: ANO1 (pi030) [plasma membrane] + ANO1 inhibitors [extracellular region] → ANO1:ANO1 inhibitors [plasma membrane]
Where:
  ANO1 inhibitors = any of 9AC, crofelemer, niflumic acid
  9AC = 9-anthroic acid [Guide to Pharmacology:4113]
  crofelemer = crofelemer [Guide to Pharmacology:7453]
  niflumic acid = niflumic acid [Guide to Pharmacology:2439]
  ANO1:ANO1 inhibitors = complex of ANO1 (pi030), ANO1 inhibitors
References, PMID: 26562072, 23616951, 26359375, 19808995, 21984732, 18724360, 22002868

Reaction 3: CLCN4/5/6 exchange Cl- for H+
Equation: H+ [cytosol] + Cl- [endosome lumen] → Cl- [cytosol] + H+ [endosome lumen]
Catalyst: CLCN4/5/6 [endosome membrane], antiporter activity
Where:
  CLCN4/5/6 = any of Homologues of CLCN4, Homologues of CLCN5
  Homologues of CLCN4 = any of CLCN4 (SPBC19C7.11), CLCN4 (SPBC887.02)
  Homologues of CLCN5 = any of CLCN5 (SPBC19C7.11), CLCN5 (SPBC887.02)
References, PMID: 10564087, 20466723, 18063579

Reaction 4: ANO1 transports cytosolic Cl- to extracellular region
Equation: Cl- [cytosol] → Cl- [extracellular region]
Catalyst: ANO1 dimer [plasma membrane], chloride channel activity
Positive regulators: Ca2+ [cytosol]
Where:
  ANO1 dimer = complex of 2 ANO1 (pi030)
References, PMID: 20006941, 22946059, 21984732, 22090471, 18724360

Participating genes (3): SPBC19C7.11, SPBC887.02, pi030

Pathway: Stimuli-sensing channels
Reactome R-SPO-2672351

Parent pathway: Ion channel transport

References, PMID: 18391176, 19278523, 19783045, 20807551, 15728426, 11904445, 16460286, 21932071, 22934072, 22277752, 12907679, 16219661